Organism: Helicobacter japonicus. Proteins placed by automatic annotation (unreviewed entries).

Sub-pathway: CoA from (R)-pantothenate
Step 1 of 5: pantothenate kinase (EC 2.7.1.33). Genes: coaX (LS65_006140, A0A4U8TM92)
  (R)-pantothenate + ATP = (R)-4'-phosphopantothenate + ADP + H(+) [RHEA:16373]
Step 3 of 5: phosphopantothenoylcysteine decarboxylase (EC 4.1.1.36); phosphopantothenate--cysteine ligase (CTP) (EC 6.3.2.5). Genes: coaBC (LS65_002230, A0A4U8TQN3)
  N-[(R)-4-phosphopantothenoyl]-L-cysteine + H(+) = (R)-4'-phosphopantetheine + CO2 [RHEA:16793]
  (R)-4'-phosphopantothenate + L-cysteine + CTP = N-[(R)-4-phosphopantothenoyl]-L-cysteine + CMP + diphosphate + H(+) [RHEA:19397]
Step 4 of 5: pantetheine-phosphate adenylyltransferase (EC 2.7.7.3). Genes: coaD (LS65_005275, A0A4U8TN16)
  (R)-4'-phosphopantetheine + ATP + H(+) = 3'-dephospho-CoA + diphosphate [RHEA:19801]

Pathway: coenzyme A biosynthesis (cofactor biosynthesis) in Helicobacter japonicus.
